EMBL GEMs Hydrogenophaga pseudoflava NBRC 102511: Cell Envelope Biosynthesis
Organism: Hydrogenophaga pseudoflava NBRC 102511
118 reactions and 52 genes.
The model file names no subsystems; reactions are grouped by the subsystem or pathway that their identifiers have in BiGG, VMH, KEGG or MetaCyc, so a group may be only a fragment of its pathway.

1. 3-oxoacyl-[acyl-carrier-protein] reductase (n-C4:0), EC 1.1.1.100
   Acetoacetyl-ACP + H+ + NADPH <=> (3R)-3-Hydroxyacyl-[acyl-carrier protein] + NADP+  (cytosol)
   Genes: WP_066151438.1 or WP_066153359.1

2. 3-hydroxyacyl-[acyl-carrier-protein] dehydratase (n-C4:0), EC 4.2.1.58
   (3R)-3-Hydroxyacyl-[acyl-carrier protein] => But-2-enoyl-[acyl-carrier protein] + H2O  (cytosol)
   Genes: WP_066154315.1

3. Enoyl-[acyl-carrier-protein] reductase (NADH) (n-C4:0), EC 2.3.1.-
   But-2-enoyl-[acyl-carrier protein] + H+ + NADH => Butyryl-ACP (n-C4:0ACP) + NAD+  (cytosol)
   Genes: WP_066159654.1 or WP_066159995.1

4. 3-oxoacyl-[acyl-carrier-protein] synthase (n-C6:0), EC 2.3.1.86
   Butyryl-ACP (n-C4:0ACP) + H+ + Malonyl-[acyl-carrier protein] => 3-Oxohexanoyl-[acyl-carrier protein] + Acyl carrier protein + CO2  (cytosol)
   Genes: WP_066153351.1 or WP_066153365.1 or WP_066158344.1 or WP_066158357.1

5. 3-oxoacyl-[acyl-carrier-protein] reductase (n-C6:0), EC 2.3.1.86
   3-Oxohexanoyl-[acyl-carrier protein] + H+ + NADPH <=> (R)-3-Hydroxyhexanoyl-[acyl-carrier protein] + NADP+  (cytosol)
   Genes: WP_066151438.1 or WP_066153359.1

6. 3-hydroxyacyl-[acyl-carrier-protein] dehydratase (n-C6:0), EC 4.2.1.59
   (R)-3-Hydroxyhexanoyl-[acyl-carrier protein] => H2O + Trans-Hex-2-enoyl-[acyl-carrier protein]  (cytosol)
   Genes: WP_066154315.1

7. Enoyl-[acyl-carrier-protein] reductase (NADH) (n-C6:0), EC 2.3.1.-
   H+ + NADH + Trans-Hex-2-enoyl-[acyl-carrier protein] => Hexanoyl-ACP (n-C6:0ACP) + NAD+  (cytosol)
   Genes: WP_066159654.1 or WP_066159995.1

8. 3-oxoacyl-[acyl-carrier-protein] synthase (n-C8:0), EC 2.3.1.86
   H+ + Hexanoyl-ACP (n-C6:0ACP) + Malonyl-[acyl-carrier protein] => 3-Oxooctanoyl-[acyl-carrier protein] + Acyl carrier protein + CO2  (cytosol)
   Genes: WP_066153351.1 or WP_066153365.1 or WP_066158344.1 or WP_066158357.1

9. 3-oxoacyl-[acyl-carrier-protein] reductase (n-C8:0), EC 2.3.1.86
   3-Oxooctanoyl-[acyl-carrier protein] + H+ + NADPH <=> (R)-3-Hydroxyoctanoyl-[acyl-carrier protein] + NADP+  (cytosol)
   Genes: WP_066151438.1 or WP_066153359.1

10. 3-hydroxyacyl-[acyl-carrier-protein] dehydratase (n-C8:0), EC 4.2.1.59
   (R)-3-Hydroxyoctanoyl-[acyl-carrier protein] => H2O + Trans-Oct-2-enoyl-[acyl-carrier protein]  (cytosol)
   Genes: WP_066154315.1

11. Enoyl-[acyl-carrier-protein] reductase (NADH) (n-C8:0), EC 2.3.1.-
   H+ + NADH + Trans-Oct-2-enoyl-[acyl-carrier protein] => NAD+ + Octanoyl-ACP (n-C8:0ACP)  (cytosol)
   Genes: WP_066159654.1 or WP_066159995.1

12. 3-oxoacyl-[acyl-carrier-protein] synthase (n-C10:0), EC 2.3.1.86
   H+ + Malonyl-[acyl-carrier protein] + Octanoyl-ACP (n-C8:0ACP) => 3-Oxodecanoyl-[acyl-carrier protein] + Acyl carrier protein + CO2  (cytosol)
   Genes: WP_066153351.1 or WP_066153365.1 or WP_066158344.1 or WP_066158357.1

13. 3-oxoacyl-[acyl-carrier-protein] reductase (n-C10:0), EC 2.3.1.86
   3-Oxodecanoyl-[acyl-carrier protein] + H+ + NADPH <=> (R)-3-Hydroxydecanoyl-[acyl-carrier protein] + NADP+  (cytosol)
   Genes: WP_066151438.1 or WP_066153359.1

14. 3-hydroxyacyl-[acyl-carrier-protein] dehydratase (n-C10:0), EC 4.2.1.59
   (R)-3-Hydroxydecanoyl-[acyl-carrier protein] => H2O + Trans-Dec-2-enoyl-[acyl-carrier protein]  (cytosol)
   Genes: WP_066154315.1

15. Enoyl-[acyl-carrier-protein] reductase (NADH) (n-C10:0), EC 2.3.1.-
   H+ + NADH + Trans-Dec-2-enoyl-[acyl-carrier protein] => Decanoyl-ACP (n-C10:0ACP) + NAD+  (cytosol)
   Genes: WP_066159654.1 or WP_066159995.1

16. 3-oxoacyl-[acyl-carrier-protein] synthase (n-C12:0), EC 2.3.1.86
   Decanoyl-ACP (n-C10:0ACP) + H+ + Malonyl-[acyl-carrier protein] => 3-Oxododecanoyl-[acyl-carrier protein] + Acyl carrier protein + CO2  (cytosol)
   Genes: WP_066153351.1 or WP_066153365.1 or WP_066158344.1 or WP_066158357.1

17. 3-oxoacyl-[acyl-carrier-protein] reductase (n-C12:0), EC 2.3.1.86
   3-Oxododecanoyl-[acyl-carrier protein] + H+ + NADPH <=> (R)-3-Hydroxydodecanoyl-[acyl-carrier protein] + NADP+  (cytosol)
   Genes: WP_066151438.1 or WP_066153359.1

18. 3-hydroxyacyl-[acyl-carrier-protein] dehydratase (n-C12:0), EC 4.2.1.59
   (R)-3-Hydroxydodecanoyl-[acyl-carrier protein] => H2O + Trans-Dodec-2-enoyl-[acyl-carrier protein]  (cytosol)
   Genes: WP_066154315.1

19. Enoyl-[acyl-carrier-protein] reductase (NADH) (n-C12:0), EC 2.3.1.-
   H+ + NADH + Trans-Dodec-2-enoyl-[acyl-carrier protein] => Dodecanoyl-ACP (n-C12:0ACP) + NAD+  (cytosol)
   Genes: WP_066159654.1 or WP_066159995.1

20. 3-oxoacyl-[acyl-carrier-protein] synthase (n-C14:0), EC 2.3.1.86
   Dodecanoyl-ACP (n-C12:0ACP) + H+ + Malonyl-[acyl-carrier protein] => 3-Oxotetradecanoyl-[acyl-carrier protein] + Acyl carrier protein + CO2  (cytosol)
   Genes: WP_066153351.1 or WP_066153365.1 or WP_066158344.1 or WP_066158357.1

21. 3-oxoacyl-[acyl-carrier-protein] reductase (n-C14:0), EC 2.3.1.86
   3-Oxotetradecanoyl-[acyl-carrier protein] + H+ + NADPH <=> (R)-3-Hydroxytetradecanoyl-[acyl-carrier protein] + NADP+  (cytosol)
   Genes: WP_066151438.1 or WP_066153359.1

22. 3-hydroxyacyl-[acyl-carrier-protein] dehydratase (n-C14:0), EC 4.2.1.59
   (R)-3-Hydroxytetradecanoyl-[acyl-carrier protein] => H2O + Trans-Tetradec-2-enoyl-[acyl-carrier protein]  (cytosol)
   Genes: WP_066154315.1

23. Enoyl-[acyl-carrier-protein] reductase (NADH) (n-C14:0), EC 2.3.1.-
   H+ + NADH + Trans-Tetradec-2-enoyl-[acyl-carrier protein] => Myristoyl-ACP (n-C14:0ACP) + NAD+  (cytosol)
   Genes: WP_066159654.1 or WP_066159995.1

24. 3-oxoacyl-[acyl-carrier-protein] synthase (n-C16:0), EC 2.3.1.86
   H+ + Malonyl-[acyl-carrier protein] + Myristoyl-ACP (n-C14:0ACP) => 3-Oxohexadecanoyl-[acyl-carrier protein] + Acyl carrier protein + CO2  (cytosol)
   Genes: WP_066153351.1 or WP_066153365.1 or WP_066158344.1 or WP_066158357.1

25. 3-oxoacyl-[acyl-carrier-protein] reductase (n-C16:0), EC 2.3.1.86
   3-Oxohexadecanoyl-[acyl-carrier protein] + H+ + NADPH <=> R-3-hydroxypalmitoyl-[acyl-carrier protein] + NADP+  (cytosol)
   Genes: WP_066151438.1 or WP_066153359.1

26. 3-hydroxyacyl-[acyl-carrier-protein] dehydratase (n-C16:0), EC 4.2.1.59
   R-3-hydroxypalmitoyl-[acyl-carrier protein] => H2O + Trans-Hexadec-2-enoyl-[acyl-carrier protein]  (cytosol)
   Genes: WP_066154315.1

27. Enoyl-[acyl-carrier-protein] reductase (NADH) (n-C16:0), EC 1.3.1.9
   H+ + NADH + Trans-Hexadec-2-enoyl-[acyl-carrier protein] => NAD+ + Palmitoyl-ACP (n-C16:0ACP)  (cytosol)
   Genes: WP_066159654.1 or WP_066159995.1

28. 3-oxoacyl-[acyl-carrier-protein] synthase (n-C18:0), EC 2.3.1.41
   H+ + Malonyl-[acyl-carrier protein] + Palmitoyl-ACP (n-C16:0ACP) => 3-Oxooctadecanoyl-[acyl-carrier protein] + Acyl carrier protein + CO2  (cytosol)
   Genes: WP_066153351.1 or WP_066153365.1 or WP_066158344.1 or WP_066158357.1

29. 3-oxoacyl-[acyl-carrier-protein] reductase (n-C18:0), EC 1.1.1.100
   3-Oxooctadecanoyl-[acyl-carrier protein] + H+ + NADPH <=> (R)-3-Hydroxyoctadecanoyl-[acyl-carrier protein] + NADP+  (cytosol)
   Genes: WP_066151438.1 or WP_066153359.1

30. 3-hydroxyacyl-[acyl-carrier-protein] dehydratase (n-C18:0), EC 4.2.1.61
   (R)-3-Hydroxyoctadecanoyl-[acyl-carrier protein] => H2O + Trans-octadec-2-enoyl-[acyl-carrier protein]  (cytosol)
   Genes: WP_066154315.1

31. Enoyl-[acyl-carrier-protein] reductase (NADH) (n-C18:0), EC 1.3.1.9
   H+ + NADH + Trans-octadec-2-enoyl-[acyl-carrier protein] => NAD+ + Octadecanoyl-ACP (n-C18:0ACP)  (cytosol)
   Genes: WP_066159654.1 or WP_066159995.1

32. Enoyl-[acyl-carrier-protein] reductase (NADPH) (n-C18:0), EC 1.3.1.10
   H+ + NADPH + Trans-octadec-2-enoyl-[acyl-carrier protein] => NADP+ + Octadecanoyl-ACP (n-C18:0ACP)  (cytosol)
   Genes: WP_066159654.1

33. Acyl-[acyl-carrier-protein] synthetase (n-C14:0), EC 6.2.1.20
   Acyl carrier protein + ATP + Tetradecanoate (n-C14:0) => AMP + Myristoyl-ACP (n-C14:0ACP) + Diphosphate  (cytosol)
   Genes: WP_066157320.1

34. Acyl-[acyl-carrier-protein] synthetase  (n-C14:1), EC 6.2.1.20
   Acyl carrier protein + ATP + Tetradecenoate (n-C14:1) => AMP + Diphosphate + Cis-tetradec-7-enoyl-[acyl-carrier protein] (n-C14:1)  (cytosol)
   Genes: WP_066157320.1

35. 3-oxoacyl-[acyl-carrier-protein] synthase (n-C16:1), EC 2.3.1.41
   H+ + Malonyl-[acyl-carrier protein] + Cis-tetradec-7-enoyl-[acyl-carrier protein] (n-C14:1) => 3-oxo-cis-palm-9-eoyl-[acyl-carrier protein] + Acyl carrier protein + CO2  (cytosol)
   Genes: WP_066153351.1 or WP_066153365.1 or WP_066158344.1 or WP_066158357.1

36. 3-oxoacyl-[acyl-carrier-protein] reductase (n-C16:1), EC 1.1.1.100
   3-oxo-cis-palm-9-eoyl-[acyl-carrier protein] + H+ + NADPH => (R)-3-hydroxy-cis-palm-9-eoyl-[acyl-carrier protein] + NADP+  (cytosol)
   Genes: WP_066151438.1 or WP_066153359.1

37. 3-hydroxyacyl-[acyl-carrier-protein] dehydratase (n-C16:1), EC 4.2.1.61
   (R)-3-hydroxy-cis-palm-9-eoyl-[acyl-carrier protein] => H2O + Trans-3-cis-9-palmitoleoyl-[acyl-carrier protein]  (cytosol)
   Genes: WP_066154315.1

38. Enoyl-[acyl-carrier-protein] reductase (NADH) (n-C16:1), EC 1.3.1.9
   H+ + NADH + Trans-3-cis-9-palmitoleoyl-[acyl-carrier protein] => Cis-hexadec-9-enoyl-[acyl-carrier protein] (n-C16:1) + NAD+  (cytosol)
   Genes: WP_066159654.1 or WP_066159995.1

39. 3-oxoacyl-[acyl-carrier-protein] synthase (n-C18:1), EC 2.3.1.179
   H+ + Cis-hexadec-9-enoyl-[acyl-carrier protein] (n-C16:1) + Malonyl-[acyl-carrier protein] => 3-oxo-cis-vacc-11-enoyl-[acyl-carrier protein] + Acyl carrier protein + CO2  (cytosol)
   Genes: WP_066153351.1 or WP_066153365.1 or WP_066158344.1 or WP_066158357.1

40. 3-oxoacyl-[acyl-carrier-protein] reductase (n-C18:1), EC 1.1.1.100
   3-oxo-cis-vacc-11-enoyl-[acyl-carrier protein] + H+ + NADPH => (R)-3-hydroxy-cis-vacc-11-enoyl-[acyl-carrier protein] + NADP+  (cytosol)
   Genes: WP_066151438.1 or WP_066153359.1

41. 3-hydroxyacyl-[acyl-carrier-protein] dehydratase (n-C18:1), EC 4.2.1.61
   (R)-3-hydroxy-cis-vacc-11-enoyl-[acyl-carrier protein] => H2O + Trans-3-cis-11-vacceoyl-[acyl-carrier protein]  (cytosol)
   Genes: WP_066154315.1

42. Enoyl-[acyl-carrier-protein] reductase (NADH) (n-C18:1), EC 1.3.1.9
   H+ + NADH + Trans-3-cis-11-vacceoyl-[acyl-carrier protein] => NAD+ + Cis-octadec-11-enoyl-[acyl-carrier protein] (n-C18:1)  (cytosol)
   Genes: WP_066159654.1 or WP_066159995.1

43. Enoyl-[acyl-carrier-protein] reductase (NADPH) (n-C18:1), EC 1.3.1.10
   H+ + NADPH + Trans-3-cis-11-vacceoyl-[acyl-carrier protein] => NADP+ + Cis-octadec-11-enoyl-[acyl-carrier protein] (n-C18:1)  (cytosol)
   Genes: WP_066159654.1

44. Acyl-[acyl-carrier-protein] synthetase  (n-C16:0), EC 6.2.1.20
   Acyl carrier protein + ATP + Hexadecanoate (n-C16:0) => AMP + Palmitoyl-ACP (n-C16:0ACP) + Diphosphate  (cytosol)
   Genes: WP_066157320.1

45. Acyl-[acyl-carrier-protein] synthetase  (n-C16:1)
   Acyl carrier protein + ATP + Hexadecenoate (n-C16:1) => AMP + Cis-hexadec-9-enoyl-[acyl-carrier protein] (n-C16:1) + Diphosphate  (cytosol)
   Genes: WP_066157320.1

46. Acyl-[acyl-carrier-protein] synthetase  (n-C18:1)
   Acyl carrier protein + ATP + Octadecenoate (n-C18:1) => AMP + Cis-octadec-11-enoyl-[acyl-carrier protein] (n-C18:1) + Diphosphate  (cytosol)
   Genes: WP_066157320.1

47. Acyl-[acyl-carrier-protein] synthetase  (n-C18:0), EC 6.2.1.20
   Acyl carrier protein + ATP + Octadecanoate (n-C18:0) => AMP + Octadecanoyl-ACP (n-C18:0ACP) + Diphosphate  (cytosol)
   Genes: WP_066157320.1

48. Acyl-[acyl-carrier-protein] synthetase  (n-C12:0), EC 6.2.1.
   Acyl carrier protein + ATP + Dodecanoate (n-C12:0) => AMP + Dodecanoyl-ACP (n-C12:0ACP) + Diphosphate  (cytosol)
   Genes: WP_066157320.1

49. Acyl-[acyl-carrier-protein] synthetase  (n-C10:0), EC 6.2.1.20
   Acyl carrier protein + ATP + Decanoate (n-C10:0) => AMP + Decanoyl-ACP (n-C10:0ACP) + Diphosphate  (cytosol)
   Genes: WP_066157320.1

50. Fatty-acyl-ACP hydrolase, EC 3.1.2.21
   Decanoyl-ACP (n-C10:0ACP) + H2O => Acyl carrier protein + Decanoate (n-C10:0) + H+  (cytosol)

51. Acyl-[acyl-carrier-protein] synthetase  (n-C8:0), EC 6.2.1.
   Acyl carrier protein + ATP + Octanoate (n-C8:0) => AMP + Octanoyl-ACP (n-C8:0ACP) + Diphosphate  (cytosol)
   Genes: WP_066157320.1

52. Fatty-acyl-ACP hydrolase, EC 3.1.2.21
   H2O + Octanoyl-ACP (n-C8:0ACP) => Acyl carrier protein + H+ + Octanoate (n-C8:0)  (cytosol)

53. Enoyl-[acyl-carrier-protein] reductase (NADPH) (n-C16:1), EC 1.3.1.10
   H+ + NADPH + Trans-3-cis-9-palmitoleoyl-[acyl-carrier protein] => Cis-hexadec-9-enoyl-[acyl-carrier protein] (n-C16:1) + NADP+  (cytosol)
   Genes: WP_066159654.1

54. Enoyl-[acyl-carrier-protein] reductase (NADPH) (n-C16:0), EC 1.3.1.10
   H+ + NADPH + Trans-Hexadec-2-enoyl-[acyl-carrier protein] => NADP+ + Palmitoyl-ACP (n-C16:0ACP)  (cytosol)
   Genes: WP_066159654.1

55. Enoyl-[acyl-carrier-protein] reductase (NADPH) (n-C14:0), EC 2.3.1.86
   H+ + NADPH + Trans-Tetradec-2-enoyl-[acyl-carrier protein] => Myristoyl-ACP (n-C14:0ACP) + NADP+  (cytosol)
   Genes: WP_066159654.1

56. Enoyl-[acyl-carrier-protein] reductase (NADPH) (n-C12:0), EC 2.3.1.86
   H+ + NADPH + Trans-Dodec-2-enoyl-[acyl-carrier protein] => Dodecanoyl-ACP (n-C12:0ACP) + NADP+  (cytosol)
   Genes: WP_066159654.1

57. Enoyl-[acyl-carrier-protein] reductase (NADPH) (n-C10:0), EC 2.3.1.86
   H+ + NADPH + Trans-Dec-2-enoyl-[acyl-carrier protein] => Decanoyl-ACP (n-C10:0ACP) + NADP+  (cytosol)
   Genes: WP_066159654.1

58. Trans-2-decenoyl-ACP isomerase
   Trans-Dec-2-enoyl-[acyl-carrier protein] <=> Cis-dec-3-enoyl-[acyl-carrier protein] (n-C10:1)  (cytosol)

59. 3-oxoacyl-[acyl-carrier-protein] synthase (n-C12:1), EC 2.3.1.41
   Cis-dec-3-enoyl-[acyl-carrier protein] (n-C10:1) + H+ + Malonyl-[acyl-carrier protein] => 3-oxo-cis-dodec-5-enoyl-[acyl-carrier protein] + Acyl carrier protein + CO2  (cytosol)
   Genes: WP_066153351.1 or WP_066153365.1 or WP_066158344.1 or WP_066158357.1

60. 3-oxoacyl-[acyl-carrier-protein] reductase (n-C12:1), EC 1.1.1.100
   3-oxo-cis-dodec-5-enoyl-[acyl-carrier protein] + H+ + NADPH => (R)-3-hydroxy-cis-dodec-5-enoyl-[acyl-carrier protein] + NADP+  (cytosol)
   Genes: WP_066151438.1 or WP_066153359.1

61. 3-hydroxyacyl-[acyl-carrier-protein] dehydratase (n-C12:1), EC 4.2.1.61
   (R)-3-hydroxy-cis-dodec-5-enoyl-[acyl-carrier protein] => H2O + Trans-3-cis-5-dodecenoyl-[acyl-carrier protein]  (cytosol)
   Genes: WP_066154315.1

62. Enoyl-[acyl-carrier-protein] reductase (NADH) (n-C12:1), EC 1.3.1.9
   H+ + NADH + Trans-3-cis-5-dodecenoyl-[acyl-carrier protein] => Cis-dodec-5-enoyl-[acyl-carrier protein] (n-C12:1) + NAD+  (cytosol)
   Genes: WP_066159654.1 or WP_066159995.1

63. 3-oxoacyl-[acyl-carrier-protein] synthase (n-C14:1), EC 2.3.1.41
   Cis-dodec-5-enoyl-[acyl-carrier protein] (n-C12:1) + H+ + Malonyl-[acyl-carrier protein] => 3-oxo-cis-myristol-7-eoyl-[acyl-carrier protein] + Acyl carrier protein + CO2  (cytosol)
   Genes: WP_066153351.1 or WP_066153365.1 or WP_066158344.1 or WP_066158357.1

64. 3-oxoacyl-[acyl-carrier-protein] reductase (n-C14:1), EC 1.1.1.100
   3-oxo-cis-myristol-7-eoyl-[acyl-carrier protein] + H+ + NADPH => (R)-3-hydroxy-cis-myristol-7-eoyl-[acyl-carrier protein] + NADP+  (cytosol)
   Genes: WP_066151438.1 or WP_066153359.1

65. 3-hydroxyacyl-[acyl-carrier-protein] dehydratase (n-C14:1), EC 4.2.1.61
   (R)-3-hydroxy-cis-myristol-7-eoyl-[acyl-carrier protein] => H2O + Trans-3-cis-7-myristoleoyl-[acyl-carrier protein]  (cytosol)
   Genes: WP_066154315.1

66. Enoyl-[acyl-carrier-protein] reductase (NADH) (n-C14:1), EC 1.3.1.9
   H+ + NADH + Trans-3-cis-7-myristoleoyl-[acyl-carrier protein] => NAD+ + Cis-tetradec-7-enoyl-[acyl-carrier protein] (n-C14:1)  (cytosol)
   Genes: WP_066159654.1 or WP_066159995.1

67. Enoyl-[acyl-carrier-protein] reductase (NADPH) (n-C14:1), EC 1.3.1.10
   H+ + NADPH + Trans-3-cis-7-myristoleoyl-[acyl-carrier protein] => NADP+ + Cis-tetradec-7-enoyl-[acyl-carrier protein] (n-C14:1)  (cytosol)
   Genes: WP_066159654.1

68. Enoyl-[acyl-carrier-protein] reductase (NADPH) (n-C12:1), EC 1.3.1.10
   H+ + NADPH + Trans-3-cis-5-dodecenoyl-[acyl-carrier protein] => Cis-dodec-5-enoyl-[acyl-carrier protein] (n-C12:1) + NADP+  (cytosol)
   Genes: WP_066159654.1

69. Enoyl-[acyl-carrier-protein] reductase (NADPH) (n-C8:0), EC 2.3.1.86
   H+ + NADPH + Trans-Oct-2-enoyl-[acyl-carrier protein] => NADP+ + Octanoyl-ACP (n-C8:0ACP)  (cytosol)
   Genes: WP_066159654.1

70. Enoyl-[acyl-carrier-protein] reductase (NADPH) (n-C6:0), EC 2.3.1.86
   H+ + NADPH + Trans-Hex-2-enoyl-[acyl-carrier protein] => Hexanoyl-ACP (n-C6:0ACP) + NADP+  (cytosol)
   Genes: WP_066159654.1

71. Enoyl-[acyl-carrier-protein] reductase (NADPH) (n-C4:0), EC 2.3.1.86
   But-2-enoyl-[acyl-carrier protein] + H+ + NADPH => Butyryl-ACP (n-C4:0ACP) + NADP+  (cytosol)
   Genes: WP_066159654.1

72. D-alanine-D-alanine ligase (reversible), EC 6.3.2.4
   2 D-Alanine + ATP <=> ADP + D-Alanyl-D-alanine + H+ + Phosphate  (cytosol)
   Genes: WP_066154016.1

73. UDP-N-acetylmuramoyl-L-alanyl-D-glutamyl-meso-2,6-diaminopimeloyl-D-alanyl-D-alanine synthetase, EC 6.3.2.10
   D-Alanyl-D-alanine + ATP + UDP-N-acetylmuramoyl-L-alanyl-D-gamma-glutamyl-meso-2,6-diaminopimelate => ADP + H+ + Phosphate + UDP-N-acetylmuramoyl-L-alanyl-D-glutamyl-meso-2,6-diaminopimeloyl-D-alanyl-D-alanine  (cytosol)
   Genes: WP_066153524.1

74. Phospho-N-acetylmuramoyl-pentapeptide-transferase (meso-2,6-diaminopimelate), EC 2.7.8.13
   Undecaprenyl phosphate + UDP-N-acetylmuramoyl-L-alanyl-D-glutamyl-meso-2,6-diaminopimeloyl-D-alanyl-D-alanine => Undecaprenyl-diphospho-N-acetylmuramoyl-L-alanyl-D-glutamyl-meso-2,6-diaminopimeloyl-D-alanyl-D-alanine + UMP  (cytosol)
   Genes: WP_066153521.1

75. UDP-N-acetylglucosamine-N-acetylmuramyl-(pentapeptide)pyrophosphoryl-undecaprenol N-acetylglucosamine transferase, EC 2.4.1.227
   UDP-N-acetyl-D-glucosamine + Undecaprenyl-diphospho-N-acetylmuramoyl-L-alanyl-D-glutamyl-meso-2,6-diaminopimeloyl-D-alanyl-D-alanine => H+ + Undecaprenyl-diphospho-N-acetylmuramoyl-(N-acetylglucosamine)-L-ala-D-glu-meso-2,6-diaminopimeloyl-D-ala-D-ala + UDP  (cytosol)
   Genes: WP_066153512.1

76. Ethanolamine ammonia-lyase, EC 4.3.1.7
   Ethanolamine => Acetaldehyde + Ammonium  (cytosol)
   Genes: WP_066156739.1 and WP_066156742.1

77. Fatty-acid-CoA ligase (decanoate transport via vectoral Co-A coupling)
   ATP [cytosol] + CoA [cytosol] + Decanoate (n-C10:0) [periplasm] + H+ [periplasm] => AMP [cytosol] + Decanoyl-CoA (n-C10:0CoA) [cytosol] + H+ [cytosol] + Diphosphate [cytosol]
   Genes: WP_066149917.1 or WP_066151519.1 or WP_066155210.1 or WP_066155294.1 or WP_066155889.1 or WP_066156295.1 or WP_066156462.1 or WP_066157153.1

78. Fatty-acid-CoA ligase (dodecanoate transport via vectoral Co-A coupling)
   ATP [cytosol] + CoA [cytosol] + Dodecanoate (n-C12:0) [periplasm] + H+ [periplasm] => AMP [cytosol] + Dodecanoyl-CoA (n-C12:0CoA) [cytosol] + H+ [cytosol] + Diphosphate [cytosol]
   Genes: WP_066149917.1 or WP_066151519.1 or WP_066155210.1 or WP_066155294.1 or WP_066155889.1 or WP_066156295.1 or WP_066156462.1 or WP_066157153.1

79. Fatty-acid-CoA ligase (tetradecanoate transport via vectoral Co-A coupling)
   ATP [cytosol] + CoA [cytosol] + H+ [periplasm] + Tetradecanoate (n-C14:0) [periplasm] => AMP [cytosol] + H+ [cytosol] + Diphosphate [cytosol] + Tetradecanoyl-CoA (n-C14:0CoA) [cytosol]
   Genes: WP_066149917.1 or WP_066151519.1 or WP_066155210.1 or WP_066155294.1 or WP_066155889.1 or WP_066156295.1 or WP_066156462.1 or WP_066157153.1

80. Fatty-acid-CoA thioesterase (tetradecanoate), EC 3.1.2.2
   H2O + Tetradecanoyl-CoA (n-C14:0CoA) => CoA + H+ + Tetradecanoate (n-C14:0)  (cytosol)
   Genes: WP_066152467.1

81. Fatty-acid-CoA ligase (tetradecenoate transport via vectoral Co-A coupling)
   ATP [cytosol] + CoA [cytosol] + H+ [periplasm] + Tetradecenoate (n-C14:1) [periplasm] => AMP [cytosol] + H+ [cytosol] + Diphosphate [cytosol] + Tetradecenoyl-CoA (n-C14:1CoA) [cytosol]
   Genes: WP_066151519.1 or WP_066155210.1 or WP_066155294.1 or WP_066155889.1 or WP_066156295.1 or WP_066156462.1

82. Fatty-acid-CoA ligase (hexadecanoate transport via vectoral Co-A coupling)
   ATP [cytosol] + CoA [cytosol] + H+ [periplasm] + Hexadecanoate (n-C16:0) [periplasm] => AMP [cytosol] + H+ [cytosol] + Palmitoyl-CoA (n-C16:0CoA) [cytosol] + Diphosphate [cytosol]
   Genes: WP_066149917.1 or WP_066151519.1 or WP_066155210.1 or WP_066155294.1 or WP_066155889.1 or WP_066156295.1 or WP_066156462.1 or WP_066157153.1

83. Fatty-acid-CoA thioesterase (hexadecanoate), EC 3.1.2.22
   H2O + Palmitoyl-CoA (n-C16:0CoA) => CoA + H+ + Hexadecanoate (n-C16:0)  (cytosol)
   Genes: WP_066152467.1

84. Fatty-acid-CoA ligase (hexadecenoate transport via vectoral Co-A coupling)
   ATP [cytosol] + CoA [cytosol] + H+ [periplasm] + Hexadecenoate (n-C16:1) [periplasm] => AMP [cytosol] + H+ [cytosol] + Hexadecenoyl-CoA (n-C16:1CoA) [cytosol] + Diphosphate [cytosol]
   Genes: WP_066151519.1 or WP_066155210.1 or WP_066155294.1 or WP_066155889.1 or WP_066156295.1 or WP_066156462.1

85. Fatty-acid-CoA thioesterase (hexadecenoate)
   H2O + Hexadecenoyl-CoA (n-C16:1CoA) => CoA + H+ + Hexadecenoate (n-C16:1)  (cytosol)
   Genes: WP_066152467.1

86. Fatty-acid-CoA ligase (octadecanoate transport via vectoral Co-A coupling)
   ATP [cytosol] + CoA [cytosol] + H+ [periplasm] + Octadecanoate (n-C18:0) [periplasm] => AMP [cytosol] + H+ [cytosol] + Diphosphate [cytosol] + Stearoyl-CoA (n-C18:0CoA) [cytosol]
   Genes: WP_066151519.1 or WP_066155210.1 or WP_066155294.1 or WP_066155889.1 or WP_066156295.1 or WP_066156462.1

87. Fatty-acid-CoA ligase (octadecenoate transport via vectoral Co-A coupling)
   ATP [cytosol] + CoA [cytosol] + H+ [periplasm] + Octadecenoate (n-C18:1) [periplasm] => AMP [cytosol] + H+ [cytosol] + Octadecenoyl-CoA (n-C18:1CoA) [cytosol] + Diphosphate [cytosol]
   Genes: WP_066151519.1 or WP_066155210.1 or WP_066155294.1 or WP_066155889.1 or WP_066156295.1 or WP_066156462.1

88. Fatty-acid-CoA ligase (hexanoate transport via vectoral Co-A coupling)
   ATP [cytosol] + CoA [cytosol] + H+ [periplasm] + Hexanoate (n-C6:0) [periplasm] => AMP [cytosol] + H+ [cytosol] + Hexanoyl-CoA (n-C6:0CoA) [cytosol] + Diphosphate [cytosol]
   Genes: WP_066149917.1 or WP_066151519.1 or WP_066155210.1 or WP_066155294.1 or WP_066155889.1 or WP_066156295.1 or WP_066156462.1 or WP_066157153.1

89. Fatty-acid-CoA ligase (octanoate transport via vectoral Co-A coupling)
   ATP [cytosol] + CoA [cytosol] + H+ [periplasm] + Octanoate (n-C8:0) [periplasm] => AMP [cytosol] + H+ [cytosol] + Octanoyl-CoA (n-C8:0CoA) [cytosol] + Diphosphate [cytosol]
   Genes: WP_066149917.1 or WP_066151519.1 or WP_066155210.1 or WP_066155294.1 or WP_066155889.1 or WP_066156295.1 or WP_066156462.1 or WP_066157153.1

90. Glucosamine-1-phosphate N-acetyltransferase, EC 2.3.1.157
   Acetyl-CoA + D-Glucosamine 1-phosphate => N-Acetyl-D-glucosamine 1-phosphate + CoA + H+  (cytosol)
   Genes: WP_066154983.1 or WP_066158766.1 or WP_066159554.1

91. UDP-N-acetylglucosamine diphosphorylase, EC 2.7.7.23
   N-Acetyl-D-glucosamine 1-phosphate + H+ + UTP => Diphosphate + UDP-N-acetyl-D-glucosamine  (cytosol)
   Genes: WP_066154983.1 or WP_066158766.1 or WP_066159554.1

92. UDP-N-acetylglucosamine 1-carboxyvinyltransferase, EC 2.5.1.7
   Phosphoenolpyruvate + UDP-N-acetyl-D-glucosamine => Phosphate + UDP-N-acetyl-3-O-(1-carboxyvinyl)-D-glucosamine  (cytosol)
   Genes: WP_066152843.1

93. UDP-N-acetylenolpyruvoylglucosamine reductase, EC 1.3.1.98
   H+ + NADPH + UDP-N-acetyl-3-O-(1-carboxyvinyl)-D-glucosamine => NADP+ + UDP-N-acetylmuramate  (cytosol)
   Genes: WP_066149942.1

94. UDP-N-acetylmuramoyl-L-alanine synthetase, EC 6.3.2.8
   L-Alanine + ATP + UDP-N-acetylmuramate => ADP + H+ + Phosphate + UDP-N-acetylmuramoyl-L-alanine  (cytosol)
   Genes: WP_066153509.1

95. UDP-N-acetylmuramoyl-L-alanyl-D-glutamate synthetase, EC 6.3.2.9
   ATP + D-Glutamate + UDP-N-acetylmuramoyl-L-alanine => ADP + H+ + Phosphate + UDP-N-acetylmuramoyl-L-alanyl-D-glutamate  (cytosol)
   Genes: WP_066153518.1

96. UDP-N-acetylmuramoyl-L-alanyl-D-glutamyl-meso-2,6-diaminopimelate synthetase, EC 6.3.2.13
   Meso-2,6-Diaminoheptanedioate + ATP + UDP-N-acetylmuramoyl-L-alanyl-D-glutamate => ADP + H+ + Phosphate + UDP-N-acetylmuramoyl-L-alanyl-D-gamma-glutamyl-meso-2,6-diaminopimelate  (cytosol)
   Genes: WP_066153526.1

97. Alpha-D-glucose cytidylyltransferase, EC 2.7.7.33
   CTP + D-Glucose 1-phosphate + H+ <=> Diphosphate + CDP-glucose  (cytosol)
   Genes: WP_066151757.1

98. CDP glucose 4 6 dehydratase, EC 4.2.1.45
   CDP-glucose => H2O + CDP-4-dehydro-6-deoxy-D-glucose  (cytosol)

99. CDP 4 dehydro 6 deoxyglucose reductase
   H+ + NADH + CDP-4-dehydro-6-deoxy-D-glucose => H2O + NAD+ + CDP-4-dehydro-3-6-dideoxy-D-glucose  (cytosol)

100. CDP abequose synthase
   H+ + NADH + CDP-4-dehydro-3-6-dideoxy-D-glucose => NAD+ + CDP-abequose  (cytosol)

101. Abequosyl transferase
   CDP-abequose + Undecaprenyl diphosphate galactose-rhamnose-mannose => CDP + H+ + Undecaprenyl diphosphate galactose-rhamnose-mannose-abequose  (cytosol)

102. O-antigen Acetyl-Transferase
   Acetyl-CoA + Undecaprenyl diphosphate galactose-rhamnose-mannose-abequose => CoA + Undecaprenyl diphosphate galactose-rhamnose-mannose-abequose-acetyl  (cytosol)

103. Glucose-1-phosphate thymidylyltransferase, EC 2.7.7.24
   DTTP + D-Glucose 1-phosphate + H+ => DTDPglucose + Diphosphate  (cytosol)
   Genes: WP_066151757.1 or WP_066161180.1 or WP_084397643.1

104. DTDPglucose 4,6-dehydratase, EC 4.2.1.46
   DTDPglucose => DTDP-4-dehydro-6-deoxy-D-glucose + H2O  (cytosol)
   Genes: WP_066155466.1 or WP_066156447.1 or WP_066158135.1 or WP_066160620.1

105. DTDP-4-dehydrorhamnose 3,5-epimerase, EC 5.1.3.13
   DTDP-4-dehydro-6-deoxy-D-glucose => DTDP-4-dehydro-6-deoxy-L-mannose  (cytosol)
   Genes: WP_066151761.1 or WP_066161178.1

106. DTDP-4-dehydrorhamnose reductase, EC 1.1.1.133
   DTDP-4-dehydro-6-deoxy-L-mannose + H+ + NADPH => DTDP-L-rhamnose + NADP+  (cytosol)
   Genes: WP_066155463.1

107. Rhamnosyl transferase
   DTDP-L-rhamnose + Undecaprenyl diphosphate galactose => DTDP + H+ + Undecaprenyl diphosphate galactose-rhamnose  (cytosol)

108. Mannosyl transferase
   GDP-D-mannose + Undecaprenyl diphosphate galactose-rhamnose => GDP + H+ + Undecaprenyl diphosphate galactose-rhamnose-mannose  (cytosol)

109. UTP-glucose-1-phosphate uridylyltransferase (irreversible), EC 2.7.7.9
   D-Glucose 1-phosphate + H+ + UTP => Diphosphate + UDPglucose  (cytosol)
   Genes: WP_066153337.1

110. UDPglucose 6-dehydrogenase, EC 1.1.1.22
   H2O + 2 NAD+ + UDPglucose => 3 H+ + 2 NADH + UDP-D-glucuronate  (cytosol)
   Genes: WP_066155481.1

111. Glutamine-fructose-6-phosphate transaminase, EC 2.6.1.16
   D-Fructose 6-phosphate + L-Glutamine => D-Glucosamine 6-phosphate + L-Glutamate  (cytosol)
   Genes: WP_066154974.1

112. Phosphoglucosamine mutase, EC 5.4.2.10
   D-Glucosamine 1-phosphate <=> D-Glucosamine 6-phosphate  (cytosol)
   Genes: WP_066151343.1

113. Glutamate racemase, EC 5.1.1.3
   D-Glutamate <=> L-Glutamate  (cytosol)
   Genes: WP_066151540.1

114. Myo-inositol 1-phosphatase, EC 3.1.3.25
   H2O + 1D-myo-Inositol 1-phosphate => Myo-Inositol + Phosphate  (cytosol)
   Genes: WP_066157933.1

115. Undecaprenyl-diphosphatase
   H2O + Undecaprenyl diphosphate => H+ + Phosphate + Undecaprenyl phosphate  (cytosol)
   Genes: WP_066157915.1

116. Undecaprenol-phosphate galactosephosphotransferase
   2 H+ + Undecaprenyl phosphate + UDPgalactose => UMP + Undecaprenyl diphosphate galactose  (cytosol)

117. GDP-mannose phyrophosphatase, EC 3.6.1.21
   GDP-D-mannose + H2O => GMP + 2 H+ + D-Mannose 1-phosphate  (cytosol)
   Genes: WP_066156011.1

118. Mannose-1-phosphate guanylyltransferase (GDP), EC 2.7.7.22
   GDP + H+ + D-Mannose 1-phosphate => GDP-D-mannose + Phosphate  (cytosol)
   Genes: WP_066158154.1